Organism: Aquilegia oxysepala
Source: MapMan bin assignment (PLAZA 5.0)

Genes assigned to this bin (1):
- Aqoxy5G03963

MapMan bin: Protein translocation > chloroplast > inner envelope TIC translocation system > TIC-20 complex > component Tic20-I/IV
Identifier: 23.1.3.1.1
Parent bin: Protein translocation > chloroplast > inner envelope TIC translocation system > TIC-20 complex
